# MDP0000175375 targets (part 1 of 2)

Organism: Malus domestica
Source: PlantRegMap
Method: promoter scan with the factor's binding motif, no further support

Genes with the motif in their promoter (3027):
MDP0000005892, MDP0000014365, MDP0000021772, MDP0000024484, MDP0000026750, MDP0000033287, MDP0000034109, MDP0000034413, MDP0000034798, MDP0000036086, MDP0000040248, MDP0000044356, MDP0000046158, MDP0000049514, MDP0000056935, MDP0000065975, MDP0000069807, MDP0000069844, MDP0000069846, MDP0000083035, MDP0000087056, MDP0000088302, MDP0000091064, MDP0000094058, MDP0000095013,
MDP0000097845, MDP0000118825, MDP0000118831, MDP0000118899, MDP0000118949, MDP0000119265, MDP0000119284, MDP0000119634, MDP0000119699, MDP0000119707, MDP0000119800, MDP0000119811, MDP0000119818, MDP0000119866, MDP0000119925, MDP0000120172, MDP0000120175, MDP0000120214, MDP0000120287, MDP0000120430, MDP0000120732, MDP0000120778, MDP0000120934, MDP0000121243, MDP0000121309,
MDP0000121385, MDP0000121625, MDP0000121657, MDP0000121754, MDP0000121783, MDP0000121840, MDP0000121883, MDP0000121896, MDP0000121948, MDP0000122039, MDP0000122084, MDP0000122126, MDP0000122201, MDP0000122451, MDP0000122452, MDP0000122465, MDP0000122716, MDP0000122903, MDP0000123242, MDP0000123251, MDP0000123346, MDP0000123414, MDP0000123455, MDP0000123463, MDP0000123667,
MDP0000123760, MDP0000123802, MDP0000123825, MDP0000124089, MDP0000124211, MDP0000124420, MDP0000124536, MDP0000124599, MDP0000124674, MDP0000124868, MDP0000124927, MDP0000124945, MDP0000125344, MDP0000125388, MDP0000125401, MDP0000125452, MDP0000125463, MDP0000125466, MDP0000125601, MDP0000125660, MDP0000125673, MDP0000125748, MDP0000125777, MDP0000126108, MDP0000126194,
MDP0000126351, MDP0000126389, MDP0000126623, MDP0000126728, MDP0000126770, MDP0000126831, MDP0000126842, MDP0000127009, MDP0000127085, MDP0000127332, MDP0000127491, MDP0000127499, MDP0000127659, MDP0000127732, MDP0000127758, MDP0000127781, MDP0000127858, MDP0000127993, MDP0000127994, MDP0000128030, MDP0000128116, MDP0000128281, MDP0000128438, MDP0000128446, MDP0000128456,
MDP0000128464, MDP0000128653, MDP0000128705, MDP0000128803, MDP0000128896, MDP0000128979, MDP0000129053, MDP0000129203, MDP0000129394, MDP0000129532, MDP0000129664, MDP0000129677, MDP0000129787, MDP0000129796, MDP0000129804, MDP0000129913, MDP0000129926, MDP0000129937, MDP0000129940, MDP0000130010, MDP0000130173, MDP0000130368, MDP0000130534, MDP0000130539, MDP0000130679,
MDP0000130821, MDP0000130849, MDP0000130920, MDP0000131315, MDP0000131330, MDP0000131366, MDP0000131371, MDP0000131577, MDP0000131597, MDP0000132034, MDP0000132207, MDP0000132209, MDP0000132235, MDP0000132395, MDP0000132757, MDP0000132758, MDP0000132843, MDP0000132922, MDP0000132952, MDP0000132977, MDP0000133120, MDP0000133159, MDP0000133203, MDP0000133239, MDP0000133347,
MDP0000134189, MDP0000134248, MDP0000134280, MDP0000134352, MDP0000134482, MDP0000134558, MDP0000134605, MDP0000134679, MDP0000134680, MDP0000134824, MDP0000134947, MDP0000135025, MDP0000135047, MDP0000135068, MDP0000135469, MDP0000135662, MDP0000135668, MDP0000135784, MDP0000135827, MDP0000135974, MDP0000136032, MDP0000136041, MDP0000136090, MDP0000136104, MDP0000136254,
MDP0000136601, MDP0000136698, MDP0000136799, MDP0000136836, MDP0000136869, MDP0000137073, MDP0000137170, MDP0000137195, MDP0000137279, MDP0000137401, MDP0000137841, MDP0000137888, MDP0000138035, MDP0000138039, MDP0000138059, MDP0000138221, MDP0000138275, MDP0000138367, MDP0000138466, MDP0000138669, MDP0000138734, MDP0000138874, MDP0000138890, MDP0000138963, MDP0000139392,
MDP0000139526, MDP0000139529, MDP0000139585, MDP0000139637, MDP0000139687, MDP0000139962, MDP0000140151, MDP0000140187, MDP0000140220, MDP0000140313, MDP0000140406, MDP0000140569, MDP0000140721, MDP0000141154, MDP0000141199, MDP0000141429, MDP0000141448, MDP0000141615, MDP0000141678, MDP0000141881, MDP0000141908, MDP0000142242, MDP0000142665, MDP0000142895, MDP0000142937,
MDP0000143004, MDP0000143048, MDP0000143092, MDP0000143108, MDP0000143163, MDP0000143222, MDP0000143554, MDP0000143570, MDP0000143633, MDP0000143659, MDP0000143945, MDP0000144197, MDP0000144202, MDP0000144652, MDP0000144846, MDP0000144960, MDP0000145144, MDP0000145269, MDP0000145511, MDP0000145512, MDP0000145521, MDP0000145524, MDP0000145569, MDP0000145663, MDP0000145897,
MDP0000145911, MDP0000145996, MDP0000146361, MDP0000146449, MDP0000146613, MDP0000146811, MDP0000146914, MDP0000146979, MDP0000147049, MDP0000147137, MDP0000147294, MDP0000147341, MDP0000147398, MDP0000147415, MDP0000147428, MDP0000147542, MDP0000147635, MDP0000147700, MDP0000147719, MDP0000147787, MDP0000147914, MDP0000148150, MDP0000148247, MDP0000148377, MDP0000148395,
MDP0000148525, MDP0000148839, MDP0000148952, MDP0000149007, MDP0000149168, MDP0000149205, MDP0000149222, MDP0000149241, MDP0000149346, MDP0000149385, MDP0000149527, MDP0000149531, MDP0000149570, MDP0000149663, MDP0000149850, MDP0000149943, MDP0000149973, MDP0000150199, MDP0000150210, MDP0000150310, MDP0000150328, MDP0000150340, MDP0000150409, MDP0000150465, MDP0000150492,
MDP0000150544, MDP0000150749, MDP0000150764, MDP0000150877, MDP0000150953, MDP0000150999, MDP0000151227, MDP0000151273, MDP0000151345, MDP0000151484, MDP0000151526, MDP0000151679, MDP0000151748, MDP0000151862, MDP0000151871, MDP0000152047, MDP0000152067, MDP0000152120, MDP0000152232, MDP0000152390, MDP0000152422, MDP0000152703, MDP0000152705, MDP0000152807, MDP0000152817,
MDP0000152845, MDP0000153023, MDP0000153044, MDP0000153101, MDP0000153276, MDP0000153381, MDP0000153395, MDP0000153450, MDP0000153556, MDP0000153628, MDP0000153820, MDP0000154121, MDP0000154214, MDP0000154312, MDP0000154371, MDP0000154438, MDP0000154442, MDP0000154475, MDP0000154668, MDP0000154686, MDP0000154928, MDP0000154986, MDP0000155018, MDP0000155077, MDP0000155206,
MDP0000155265, MDP0000155610, MDP0000155715, MDP0000155718, MDP0000156088, MDP0000156131, MDP0000156222, MDP0000156312, MDP0000156700, MDP0000156775, MDP0000156841, MDP0000156895, MDP0000157033, MDP0000157034, MDP0000157113, MDP0000157397, MDP0000157412, MDP0000157423, MDP0000157606, MDP0000157642, MDP0000157712, MDP0000157734, MDP0000157879, MDP0000157946, MDP0000158139,
MDP0000158403, MDP0000158421, MDP0000158436, MDP0000158667, MDP0000158790, MDP0000158812, MDP0000158855, MDP0000158888, MDP0000159103, MDP0000159111, MDP0000159189, MDP0000159240, MDP0000159273, MDP0000159280, MDP0000159365, MDP0000159448, MDP0000159583, MDP0000159601, MDP0000159620, MDP0000159656, MDP0000159765, MDP0000159786, MDP0000159872, MDP0000159933, MDP0000160076,
MDP0000160107, MDP0000160248, MDP0000160250, MDP0000160390, MDP0000160422, MDP0000160454, MDP0000160526, MDP0000160541, MDP0000160665, MDP0000160747, MDP0000160831, MDP0000160924, MDP0000160946, MDP0000160980, MDP0000161117, MDP0000161129, MDP0000161139, MDP0000161157, MDP0000161160, MDP0000161275, MDP0000161368, MDP0000161375, MDP0000161448, MDP0000161487, MDP0000161563,
MDP0000161677, MDP0000161689, MDP0000161691, MDP0000161757, MDP0000161840, MDP0000161842, MDP0000161979, MDP0000161987, MDP0000162054, MDP0000162514, MDP0000162579, MDP0000162582, MDP0000162584, MDP0000162585, MDP0000162676, MDP0000162820, MDP0000163088, MDP0000163134, MDP0000163246, MDP0000163248, MDP0000163346, MDP0000163360, MDP0000163448, MDP0000163467, MDP0000163580,
MDP0000163713, MDP0000163822, MDP0000163831, MDP0000163836, MDP0000163852, MDP0000163931, MDP0000164138, MDP0000164277, MDP0000164378, MDP0000164409, MDP0000164430, MDP0000164478, MDP0000164498, MDP0000164653, MDP0000164665, MDP0000164790, MDP0000164823, MDP0000164883, MDP0000164941, MDP0000165341, MDP0000165352, MDP0000165448, MDP0000165534, MDP0000165593, MDP0000165594,
MDP0000165690, MDP0000165865, MDP0000165946, MDP0000165983, MDP0000166029, MDP0000166087, MDP0000166111, MDP0000166117, MDP0000166262, MDP0000166331, MDP0000166584, MDP0000166647, MDP0000166687, MDP0000166790, MDP0000166828, MDP0000166913, MDP0000166937, MDP0000167080, MDP0000167299, MDP0000167309, MDP0000167338, MDP0000167354, MDP0000167378, MDP0000167386, MDP0000167389,
MDP0000167791, MDP0000167843, MDP0000167937, MDP0000167955, MDP0000168054, MDP0000168076, MDP0000168100, MDP0000168101, MDP0000168203, MDP0000168307, MDP0000168430, MDP0000168477, MDP0000168595, MDP0000168632, MDP0000168652, MDP0000168761, MDP0000168773, MDP0000168835, MDP0000168857, MDP0000168932, MDP0000169113, MDP0000169407, MDP0000169428, MDP0000169463, MDP0000169812,
MDP0000170167, MDP0000170221, MDP0000170335, MDP0000170457, MDP0000170708, MDP0000171078, MDP0000171170, MDP0000171271, MDP0000171364, MDP0000171453, MDP0000171509, MDP0000171645, MDP0000171672, MDP0000171847, MDP0000171945, MDP0000172095, MDP0000172436, MDP0000172461, MDP0000172495, MDP0000172863, MDP0000172879, MDP0000172953, MDP0000173095, MDP0000173425, MDP0000173679,
MDP0000173687, MDP0000173769, MDP0000173942, MDP0000174090, MDP0000174282, MDP0000174368, MDP0000174607, MDP0000174759, MDP0000174818, MDP0000174869, MDP0000174996, MDP0000175169, MDP0000175173, MDP0000175375, MDP0000175487, MDP0000175610, MDP0000175650, MDP0000175827, MDP0000176019, MDP0000176096, MDP0000176133, MDP0000176260, MDP0000176409, MDP0000176743, MDP0000176755,
MDP0000176927, MDP0000176954, MDP0000176958, MDP0000176975, MDP0000177051, MDP0000177127, MDP0000177183, MDP0000177441, MDP0000177497, MDP0000177505, MDP0000177568, MDP0000177654, MDP0000177664, MDP0000177717, MDP0000177778, MDP0000177850, MDP0000177891, MDP0000177991, MDP0000177998, MDP0000178020, MDP0000178319, MDP0000178506, MDP0000178586, MDP0000178668, MDP0000178787,
MDP0000178931, MDP0000179145, MDP0000179251, MDP0000179306, MDP0000179437, MDP0000179479, MDP0000179980, MDP0000180310, MDP0000180382, MDP0000180538, MDP0000180637, MDP0000180752, MDP0000180766, MDP0000180936, MDP0000181143, MDP0000181167, MDP0000181324, MDP0000181464, MDP0000181606, MDP0000181802, MDP0000181844, MDP0000181883, MDP0000182020, MDP0000182066, MDP0000182487,
MDP0000182695, MDP0000182885, MDP0000183112, MDP0000183257, MDP0000183326, MDP0000183506, MDP0000183530, MDP0000183540, MDP0000184002, MDP0000184036, MDP0000184140, MDP0000184143, MDP0000184157, MDP0000184292, MDP0000184567, MDP0000184606, MDP0000184646, MDP0000184656, MDP0000185238, MDP0000185253, MDP0000185254, MDP0000185350, MDP0000185455, MDP0000185489, MDP0000185643,
MDP0000185742, MDP0000185766, MDP0000185820, MDP0000185979, MDP0000186009, MDP0000186024, MDP0000186074, MDP0000186207, MDP0000186226, MDP0000186381, MDP0000186457, MDP0000186579, MDP0000186627, MDP0000186655, MDP0000186694, MDP0000186702, MDP0000186762, MDP0000186775, MDP0000186783, MDP0000186796, MDP0000186841, MDP0000187200, MDP0000187261, MDP0000187637, MDP0000187655,
MDP0000187830, MDP0000187988, MDP0000188003, MDP0000188053, MDP0000188113, MDP0000188336, MDP0000188873, MDP0000188919, MDP0000188935, MDP0000188945, MDP0000189486, MDP0000189489, MDP0000189619, MDP0000189624, MDP0000189718, MDP0000189736, MDP0000189837, MDP0000190016, MDP0000190055, MDP0000190132, MDP0000190175, MDP0000190213, MDP0000190369, MDP0000190405, MDP0000190484,
MDP0000190783, MDP0000191206, MDP0000191559, MDP0000191580, MDP0000191584, MDP0000191853, MDP0000192041, MDP0000192366, MDP0000192506, MDP0000192511, MDP0000192544, MDP0000192603, MDP0000192638, MDP0000192747, MDP0000192796, MDP0000192797, MDP0000192819, MDP0000193208, MDP0000193481, MDP0000193605, MDP0000193649, MDP0000193696, MDP0000193729, MDP0000193810, MDP0000193819,
MDP0000194096, MDP0000194463, MDP0000194507, MDP0000194538, MDP0000194566, MDP0000194627, MDP0000194672, MDP0000194823, MDP0000194930, MDP0000195013, MDP0000195148, MDP0000195251, MDP0000195268, MDP0000195508, MDP0000195636, MDP0000195716, MDP0000195743, MDP0000195781, MDP0000195882, MDP0000195935, MDP0000195974, MDP0000196408, MDP0000196436, MDP0000196491, MDP0000196515,
MDP0000196645, MDP0000196647, MDP0000196686, MDP0000197117, MDP0000197183, MDP0000197242, MDP0000197348, MDP0000197361, MDP0000197483, MDP0000197509, MDP0000197624, MDP0000198205, MDP0000198407, MDP0000198602, MDP0000198740, MDP0000199002, MDP0000199093, MDP0000199181, MDP0000199325, MDP0000199371, MDP0000199451, MDP0000199524, MDP0000199795, MDP0000199896, MDP0000199921,
MDP0000199998, MDP0000200132, MDP0000200231, MDP0000200376, MDP0000200382, MDP0000200455, MDP0000200649, MDP0000200682, MDP0000200810, MDP0000200820, MDP0000201006, MDP0000201016, MDP0000201205, MDP0000201447, MDP0000201487, MDP0000201554, MDP0000201714, MDP0000201796, MDP0000201937, MDP0000202143, MDP0000202258, MDP0000202280, MDP0000202507, MDP0000202690, MDP0000202726,
MDP0000202739, MDP0000202809, MDP0000203112, MDP0000203157, MDP0000203199, MDP0000203275, MDP0000203322, MDP0000203391, MDP0000203688, MDP0000203763, MDP0000203957, MDP0000204077, MDP0000204437, MDP0000204514, MDP0000204706, MDP0000204777, MDP0000205001, MDP0000205080, MDP0000205111, MDP0000205497, MDP0000205957, MDP0000206144, MDP0000206276, MDP0000206290, MDP0000206298,
MDP0000206692, MDP0000206753, MDP0000206889, MDP0000207079, MDP0000207130, MDP0000207309, MDP0000207323, MDP0000207423, MDP0000207620, MDP0000207829, MDP0000207938, MDP0000208065, MDP0000208137, MDP0000208220, MDP0000208228, MDP0000208275, MDP0000208514, MDP0000208585, MDP0000208604, MDP0000208843, MDP0000208874, MDP0000208913, MDP0000208970, MDP0000209153, MDP0000209431,
MDP0000209633, MDP0000209871, MDP0000209887, MDP0000209947, MDP0000210251, MDP0000210334, MDP0000210355, MDP0000210372, MDP0000210525, MDP0000210567, MDP0000211439, MDP0000211492, MDP0000211581, MDP0000211600, MDP0000211603, MDP0000211614, MDP0000211670, MDP0000211698, MDP0000211810, MDP0000211904, MDP0000211972, MDP0000211981, MDP0000212007, MDP0000212159, MDP0000212453,
MDP0000212465, MDP0000212533, MDP0000212716, MDP0000212849, MDP0000212901, MDP0000212924, MDP0000213002, MDP0000213404, MDP0000213448, MDP0000213481, MDP0000213574, MDP0000213757, MDP0000213908, MDP0000214200, MDP0000214218, MDP0000214451, MDP0000214924, MDP0000214969, MDP0000215191, MDP0000215259, MDP0000215444, MDP0000215587, MDP0000215609, MDP0000215635, MDP0000215770,
MDP0000215772, MDP0000215866, MDP0000215942, MDP0000216107, MDP0000216116, MDP0000216586, MDP0000216608, MDP0000216662, MDP0000216679, MDP0000216692, MDP0000216825, MDP0000216946, MDP0000217005, MDP0000217046, MDP0000217138, MDP0000217184, MDP0000217401, MDP0000217406, MDP0000217467, MDP0000217485, MDP0000217799, MDP0000217803, MDP0000217860, MDP0000218099, MDP0000218367,
MDP0000218504, MDP0000218609, MDP0000218640, MDP0000218691, MDP0000218729, MDP0000218737, MDP0000218903, MDP0000218929, MDP0000218945, MDP0000218968, MDP0000218980, MDP0000218989, MDP0000219014, MDP0000219091, MDP0000219102, MDP0000219545, MDP0000219689, MDP0000219695, MDP0000219841, MDP0000219907, MDP0000220114, MDP0000220141, MDP0000220176, MDP0000220272, MDP0000220285,
MDP0000220392, MDP0000220481, MDP0000220519, MDP0000220526, MDP0000220589, MDP0000220590, MDP0000220630, MDP0000220677, MDP0000220876, MDP0000220943, MDP0000221093, MDP0000221154, MDP0000221160, MDP0000221204, MDP0000221211, MDP0000221561, MDP0000221602, MDP0000221637, MDP0000221796, MDP0000221809, MDP0000221859, MDP0000222006, MDP0000222098, MDP0000222251, MDP0000222413,
MDP0000222589, MDP0000222590, MDP0000222668, MDP0000222708, MDP0000222724, MDP0000222764, MDP0000222924, MDP0000223038, MDP0000223072, MDP0000223153, MDP0000223243, MDP0000223251, MDP0000223341, MDP0000223423, MDP0000223969, MDP0000223990, MDP0000224125, MDP0000224162, MDP0000224169, MDP0000224176, MDP0000224339, MDP0000224417, MDP0000224489, MDP0000224531, MDP0000224544,
MDP0000224607, MDP0000224875, MDP0000224925, MDP0000225062, MDP0000225163, MDP0000225180, MDP0000225251, MDP0000225547, MDP0000225672, MDP0000225680, MDP0000225839, MDP0000226112, MDP0000226194, MDP0000226252, MDP0000226512, MDP0000226755, MDP0000226759, MDP0000226841, MDP0000226868, MDP0000227189, MDP0000227504, MDP0000228255, MDP0000228271, MDP0000228282, MDP0000228483,
MDP0000228611, MDP0000228738, MDP0000229001, MDP0000229084, MDP0000229381, MDP0000229405, MDP0000229435, MDP0000229876, MDP0000229908, MDP0000229910, MDP0000230140, MDP0000230169, MDP0000230240, MDP0000230258, MDP0000230269, MDP0000230300, MDP0000230390, MDP0000230799, MDP0000230839, MDP0000230855, MDP0000230868, MDP0000231031, MDP0000231092, MDP0000231147, MDP0000231179,
MDP0000231318, MDP0000231392, MDP0000231417, MDP0000231490, MDP0000231519, MDP0000231545, MDP0000231604, MDP0000231620, MDP0000231668, MDP0000231718, MDP0000231826, MDP0000231890, MDP0000231923, MDP0000231967, MDP0000232025, MDP0000232101, MDP0000232116, MDP0000232179, MDP0000232281, MDP0000232309, MDP0000232512, MDP0000232713, MDP0000232774, MDP0000232797, MDP0000232923,
MDP0000233037, MDP0000233109, MDP0000233229, MDP0000233619, MDP0000233651, MDP0000233857, MDP0000233893, MDP0000234124, MDP0000234147, MDP0000234215, MDP0000234244, MDP0000234501, MDP0000234528, MDP0000234595, MDP0000234822, MDP0000234830, MDP0000234852, MDP0000234983, MDP0000234989, MDP0000235102, MDP0000235119, MDP0000235270, MDP0000235319, MDP0000235548, MDP0000235586,
MDP0000235597, MDP0000235602, MDP0000235621, MDP0000235752, MDP0000235902, MDP0000236311, MDP0000236325, MDP0000236328, MDP0000236361, MDP0000236413, MDP0000236607, MDP0000236635, MDP0000236656, MDP0000236773, MDP0000236942, MDP0000237000, MDP0000237113, MDP0000237304, MDP0000237405, MDP0000237553, MDP0000237850, MDP0000237931, MDP0000237977, MDP0000237978, MDP0000238099,
MDP0000238119, MDP0000238462, MDP0000238491, MDP0000238513, MDP0000238683, MDP0000239152, MDP0000239178, MDP0000239289, MDP0000239443, MDP0000239496, MDP0000239617, MDP0000239947, MDP0000240072, MDP0000240133, MDP0000240138, MDP0000240422, MDP0000240496, MDP0000240515, MDP0000240534, MDP0000240624, MDP0000240673, MDP0000240723, MDP0000240744, MDP0000240852, MDP0000240913,
MDP0000240930, MDP0000241199, MDP0000241271, MDP0000241291, MDP0000241347, MDP0000241444, MDP0000241814, MDP0000241823, MDP0000241913, MDP0000242193, MDP0000242235, MDP0000242241, MDP0000242255, MDP0000242423, MDP0000242456, MDP0000242500, MDP0000242596, MDP0000242599, MDP0000242685, MDP0000242825, MDP0000243102, MDP0000243161, MDP0000243164, MDP0000243227, MDP0000243393,
MDP0000243419, MDP0000243549, MDP0000243587, MDP0000243618, MDP0000243651, MDP0000243685, MDP0000243740, MDP0000243946, MDP0000243995, MDP0000244495, MDP0000244543, MDP0000244851, MDP0000244872, MDP0000244982, MDP0000244986, MDP0000244993, MDP0000245016, MDP0000245017, MDP0000245176, MDP0000245209, MDP0000245413, MDP0000245421, MDP0000245467, MDP0000245553, MDP0000245567,
MDP0000245722, MDP0000245809, MDP0000245846, MDP0000245995, MDP0000246033, MDP0000246116, MDP0000246118, MDP0000246894, MDP0000246902, MDP0000246935, MDP0000247050, MDP0000247088, MDP0000247204, MDP0000247249, MDP0000247287, MDP0000247372, MDP0000247406, MDP0000247531, MDP0000247562, MDP0000247649, MDP0000248017, MDP0000248399, MDP0000248409, MDP0000248545, MDP0000248549,
MDP0000248765, MDP0000248777, MDP0000248808, MDP0000249045, MDP0000249171, MDP0000249250, MDP0000249275, MDP0000249278, MDP0000249285, MDP0000249377, MDP0000249521, MDP0000249582, MDP0000250026, MDP0000250093, MDP0000250124, MDP0000250224, MDP0000250245, MDP0000250254, MDP0000250257, MDP0000250361, MDP0000250399, MDP0000250482, MDP0000250529, MDP0000250547, MDP0000250568,
MDP0000250657, MDP0000250871, MDP0000250917, MDP0000251037, MDP0000251070, MDP0000251253, MDP0000251343, MDP0000251447, MDP0000251516, MDP0000251594, MDP0000251701, MDP0000251846, MDP0000251923, MDP0000251967, MDP0000252034, MDP0000252048, MDP0000252089, MDP0000252110, MDP0000252164, MDP0000252256, MDP0000252372, MDP0000252422, MDP0000252440, MDP0000252789, MDP0000253113,
MDP0000253221, MDP0000253264, MDP0000253306, MDP0000253371, MDP0000253399, MDP0000253406, MDP0000253438, MDP0000253466, MDP0000253547, MDP0000253620, MDP0000253623, MDP0000253640, MDP0000253708, MDP0000253709, MDP0000253721, MDP0000254069, MDP0000254197, MDP0000254258, MDP0000254354, MDP0000254356, MDP0000254412, MDP0000254554, MDP0000254571, MDP0000254861, MDP0000255053,
MDP0000255255, MDP0000255356, MDP0000255375, MDP0000255503, MDP0000255506, MDP0000255530, MDP0000255571, MDP0000255617, MDP0000255696, MDP0000255751, MDP0000255864, MDP0000255882, MDP0000255883, MDP0000255900, MDP0000255931, MDP0000255970, MDP0000255994, MDP0000256006, MDP0000256057, MDP0000256074, MDP0000256210, MDP0000256226, MDP0000256276, MDP0000256464, MDP0000256593,
MDP0000256726, MDP0000256891, MDP0000256989, MDP0000257015, MDP0000257019, MDP0000257091, MDP0000257184, MDP0000257271, MDP0000257467, MDP0000257485, MDP0000257668, MDP0000257671, MDP0000257937, MDP0000258080, MDP0000258167, MDP0000258329, MDP0000258402, MDP0000258414, MDP0000258417, MDP0000258566, MDP0000258644, MDP0000258693, MDP0000258694, MDP0000258737, MDP0000258751,
MDP0000258780, MDP0000259059, MDP0000259112, MDP0000259176, MDP0000259187, MDP0000259231, MDP0000259250, MDP0000259253, MDP0000259849, MDP0000259866, MDP0000259867, MDP0000259940, MDP0000260287, MDP0000260328, MDP0000260367, MDP0000260400, MDP0000260408, MDP0000260423, MDP0000260541, MDP0000260561, MDP0000260623, MDP0000260698, MDP0000260722, MDP0000260770, MDP0000260800,
MDP0000260962, MDP0000260981, MDP0000261040, MDP0000261180, MDP0000261184, MDP0000261199, MDP0000261327, MDP0000261331, MDP0000261439, MDP0000261502, MDP0000261625, MDP0000261707, MDP0000261821, MDP0000261842, MDP0000261857, MDP0000261893, MDP0000262289, MDP0000262473, MDP0000262534, MDP0000262555, MDP0000262625, MDP0000262685, MDP0000262720, MDP0000262752, MDP0000262759,
MDP0000262811, MDP0000263016, MDP0000263022, MDP0000263060, MDP0000263170, MDP0000263183, MDP0000263411, MDP0000263431, MDP0000263576, MDP0000263628, MDP0000263654, MDP0000263680, MDP0000263703, MDP0000263712, MDP0000263713, MDP0000263823, MDP0000263835, MDP0000263882, MDP0000263999, MDP0000264119, MDP0000264329, MDP0000264424, MDP0000264429, MDP0000264457, MDP0000264506,
MDP0000264722, MDP0000264843, MDP0000264870, MDP0000265007, MDP0000265085, MDP0000265189, MDP0000265271, MDP0000265359, MDP0000265366, MDP0000265371, MDP0000265523, MDP0000265524, MDP0000265571, MDP0000265728, MDP0000265733, MDP0000265846, MDP0000265940, MDP0000266079, MDP0000266172, MDP0000266271, MDP0000266274, MDP0000266286, MDP0000266288, MDP0000266448, MDP0000266454,
MDP0000266515, MDP0000266531, MDP0000266669, MDP0000266680, MDP0000266765, MDP0000267115, MDP0000267123, MDP0000267550, MDP0000267580, MDP0000267664, MDP0000267676, MDP0000267682, MDP0000268401, MDP0000268525, MDP0000268526, MDP0000268534, MDP0000268597, MDP0000268602, MDP0000268649, MDP0000268731, MDP0000268936, MDP0000269100, MDP0000269158, MDP0000269295, MDP0000269333,
MDP0000269334, MDP0000269476, MDP0000269506, MDP0000269554, MDP0000269687, MDP0000269694, MDP0000269729, MDP0000269865, MDP0000269890, MDP0000269939, MDP0000269950, MDP0000270446, MDP0000270524, MDP0000270565, MDP0000270712, MDP0000271035, MDP0000271088, MDP0000271126, MDP0000271272, MDP0000271423, MDP0000271685, MDP0000271690, MDP0000271694, MDP0000271935, MDP0000272108
